# Phototransduction - fly - Equus przewalskii (Przewalski's horse)
KEGG pathway epz04745
Organism: Equus przewalskii (Przewalski's horse) (Eukaryotes > Animals > Mammals > Perissodactyla)
Projected from a reference pathway through KEGG orthologs, so not all of it need apply to this organism.
Class: Organismal Systems > Sensory system

Phototransduction is the process that converts the signal of light (photons) into a change of membrane potential in photoreceptor cells. Drosophila visual signaling is initiated with the activation of rhodopsin by light. Rhodopsin is composed of a protein, opsin, covalently linked to a chromophore, 3-hydroxy-11-cis-retinal. Upon absorption of a light photon the chromophore is isomerized from the 11-cis to the all-trans configuration which induces a structural change that activates the opsin. This photoconversion activates heterotrimeric Gq protein via GTP-GDP exchange, releasing the G(alpha)q subunit. G(alpha)q activates PLC, generating InsP3 and DAG from PIP2. DAG may further release polyunsaturated fatty acids (PUFAs) via action of DAG lipase. This reaction leads to the opening of cation-selective channels (trp and trpl genes) and causes the depolarization of the photoreceptor cells. The transduction proteins rhodopsin, G(alpha)q, PLC, PKC, TRP, and TRPL are coordinated by a polymer of INAD scaffold proteins.

Interactions and regulation (reference wiring, genes placed by orthology):
  Key: -> activation, -| inhibition, => induced expression, =| repressed expression, --- binding, -+- dissociation, ..> indirect effect, -/- lost interaction, ... state change.
  CALM3 group (CALM3, CALML5, CALML3, CALM1, CALM2, CALML4, CALML6, 139081849 [CALM]) --- MYO3A/MYO3B
  MYO3A/MYO3B --- ACTB/ACTG1/139074315 [ACTB_G1]
  GNAQ/GNG13 -> PLCB3 group (PLCB3, PLCB4, PLCB2, PLCB1)
  PLCB3 group -> Diacylglycerol; D-myo-Inositol 1,4,5-trisphosphate
  Diacylglycerol -> PRKCA
  PRKCA -> TRPC4 (phosphorylation)
  D-myo-Inositol 1,4,5-trisphosphate -> ITPR1
  Arachidonate -> TRPC4
  Calcium cation -> PRKCA
  Calcium cation --- CALM3 group
  Calcium cation ..> TRPC4

Genes:
  GRK3 (103550032): G protein-coupled receptor kinase 3 [K00910; EC 2.7.11.15]
  GRK2 (103559830): G protein-coupled receptor kinase 2 [K00910; EC 2.7.11.15]
  CALM3 (103544963): calmodulin-alpha-like [K02183]
  CALML5 (103548885): calmodulin like 5 [K02183]
  CALML3 (103548886): calmodulin like 3 [K02183]
  CALM1 (103549905): calmodulin 1 [K02183]
  CALM2 (103558105): calmodulin 2 [K02183]
  CALML4 (103564053): calmodulin-like protein 4 [K02183]
  CALML6 (103567415): calmodulin like 6 [K02183]
  139081849: calmodulin-1 [K02183]
  PRKCA (103542405): protein kinase C alpha type isoform X1 [K02677; EC 2.7.11.13]
  CAMK2A (103549121): calcium/calmodulin dependent protein kinase II alpha [K04515; EC 2.7.11.17]
  CAMK2G (103549465): calcium/calmodulin dependent protein kinase II gamma [K04515; EC 2.7.11.17]
  CAMK2D (103549616): calcium/calmodulin dependent protein kinase II delta [K04515; EC 2.7.11.17]
  CAMK2B (103554952): calcium/calmodulin dependent protein kinase II beta [K04515; EC 2.7.11.17]
  GNG13 (103565302): G protein subunit gamma 13 [K04547]
  GNAQ (103553450): G protein subunit alpha q [K04634]
  ITPR1 (103550297): inositol 1,4,5-trisphosphate receptor type 1 [K04958]
  TRPC4 (103555287): transient receptor potential cation channel subfamily C member 4 [K04967]
  ACTB (103547895): actin, cytoplasmic 1 [K05692]
  ACTG1 (103551082): actin gamma 1 [K05692]
  139074315: LOW QUALITY PROTEIN: actin, cytoplasmic 2-like [K05692]
  PLCB3 (103542193): phospholipase [K05858; EC 3.1.4.11]
  PLCB4 (103559733): phospholipase [K05858; EC 3.1.4.11]
  PLCB2 (103561633): phospholipase [K05858; EC 3.1.4.11]
  PLCB1 (103562440): phospholipase [K05858; EC 3.1.4.11]
  MYO3A (103556860): myosin III [K08834; EC 2.7.11.1]
  MYO3B (103563024): myosin III [K08834; EC 2.7.11.1]
  DAGLA (103540265): sn1-specific diacylglycerol lipase [K13806; EC 3.1.1.116]
  DAGLB (103555777): sn1-specific diacylglycerol lipase [K13806; EC 3.1.1.116]
  PPEF1 (103542933): serine/threonine-protein phosphatase with EF-hands [K13807; EC 3.1.3.16]
  PPEF2 (103565861): serine/threonine-protein phosphatase with EF-hands [K13807; EC 3.1.3.16]
